Gluconeogenesis in Peribacillus loiseleuriae

Class: Carbohydrate biosynthesis. Proteins placed by automatic annotation (unreviewed entries).

Member: glucose-6-phosphate isomerase (EC 5.3.1.9). Genes: pgi (AC625_20775, A0A0K9GYH8)
  alpha-D-glucose 6-phosphate = beta-D-fructose 6-phosphate [RHEA:11816]
Member: triose-phosphate isomerase (EC 5.3.1.1). Genes: tpiA (AC625_21415, A0A0K9GYG4)
  D-glyceraldehyde 3-phosphate = dihydroxyacetone phosphate [RHEA:18585]
Member: phosphoenolpyruvate carboxykinase (ATP) (EC 4.1.1.49). Genes: pckA (AC625_20190, A0A0K9GZ96)
  oxaloacetate + ATP = phosphoenolpyruvate + ADP + CO2 [RHEA:18617]
Member: L-serine ammonia-lyase (EC 4.3.1.17). Genes: AC625_07540 (A0A0K9GRY6)
  L-serine = pyruvate + NH4(+) [RHEA:19169]
